Organism: Viridibacillus arenosi FSL R5-213. Proteins placed by automatic annotation (unreviewed entries).

Member: tRNA (guanine(46)-N(7))-methyltransferase (EC 2.1.1.33). Genes: trmB (C176_16727, W4ERL2)
  guanosine(46) in tRNA + S-adenosyl-L-methionine = N(7)-methylguanosine(46) in tRNA + S-adenosyl-L-homocysteine [RHEA:42708]

Pathway: N(7)-methylguanine-tRNA biosynthesis (trna modification) in Viridibacillus arenosi FSL R5-213.
